glycolysis II (from fructose 6-phosphate) in Ectocarpus crouaniorum
Subsystem of 16bestgem Ectocarpus crouaniorum 2c MALE, a genome-scale metabolic model of Ectocarpus crouaniorum. It holds 10 reactions and 67 genes.

1. 2-Phospho-D-glycerate hydro-lyase (2PGADEHYDRAT-RXN)
   2-phospho-D-glycerate <-> phosphoenolpyruvate + H2O  (cytosol)
   Genes: (E_crouaniorum_2c_M_contig35_10721_1) or (E_crouaniorum_2c_M_contig2_5412_1) or (E_crouaniorum_2c_M_contig9_17543_1) or (E_crouaniorum_2c_M_contig24_7406_1)

2. ATP:pyruvate O2-phosphotransferase (PEPDEPHOS-RXN)
   H+ + phosphoenolpyruvate + ADP -> pyruvate + ATP  (cytosol)
   Genes: (E_crouaniorum_2c_M_contig35_10723_1) or (E_crouaniorum_2c_M_contig1_83_1) or (E_crouaniorum_2c_M_contig21_6220_1) or (E_crouaniorum_2c_M_contig1_728_1) or (E_crouaniorum_2c_M_contig2_5130_1)

3. 2-Phospho-D-glycerate 2,3-phosphomutase (3PGAREARR-RXN)
   2-phospho-D-glycerate <-> 3-phospho-D-glycerate  (cytosol)
   Genes: (E_crouaniorum_2c_M_contig4_11692_1) or (E_crouaniorum_2c_M_contig17_3843_1 and E_crouaniorum_2c_M_contig17_3844_1) or (E_crouaniorum_2c_M_contig50_14404_1) or (E_crouaniorum_2c_M_contig5_13849_1 and E_crouaniorum_2c_M_contig16_3501_1) or (E_crouaniorum_2c_M_contig16_3501_1) or (E_crouaniorum_2c_M_contig34_10384_1) or (E_crouaniorum_2c_M_contig37_11214_1) or (E_crouaniorum_2c_M_contig2_5081_1) or (E_crouaniorum_2c_M_contig13_2349_1) or (E_crouaniorum_2c_M_contig97_17763_1) or (E_crouaniorum_2c_M_contig42_12630_1)

4. ATP:3-phospho-D-glycerate 1-phosphotransferase (PHOSGLYPHOS-RXN)
   3-phospho-D-glycerate + ATP <-> 3-phospho-D-glyceroyl phosphate + ADP  (cytosol)
   Genes: (E_crouaniorum_2c_M_contig45_13105_1) or (E_crouaniorum_2c_M_contig3_9114_1) or (E_crouaniorum_2c_M_contig23_7083_1) or (E_crouaniorum_2c_M_contig6_15562_1) or (E_crouaniorum_2c_M_contig19_4707_1) or (E_crouaniorum_2c_M_contig42_12596_1) or (E_crouaniorum_2c_M_contig19_4844_1) or (E_crouaniorum_2c_M_contig53_14738_1) or (E_crouaniorum_2c_M_contig19_4708_1) or (E_crouaniorum_2c_M_contig42_12596_1 and E_crouaniorum_2c_M_contig19_4844_1) or (E_crouaniorum_2c_M_contig19_4707_1 and E_crouaniorum_2c_M_contig19_4708_1) or (E_crouaniorum_2c_M_contig1_459_1 and E_crouaniorum_2c_M_contig3_9114_1 and E_crouaniorum_2c_M_contig1_457_1)

5. D-Glyceraldehyde-3-phosphate:NAD+ oxidoreductase(phosphorylating) (GAPOXNPHOSPHN-RXN)
   D-glyceraldehyde 3-phosphate + phosphate + NAD+ <-> H+ + 3-phospho-D-glyceroyl phosphate + NADH  (cytosol)
   Genes: (E_crouaniorum_2c_M_contig63_15933_1) or (E_crouaniorum_2c_M_contig3_9284_1) or (E_crouaniorum_2c_M_contig3_9080_1) or (E_crouaniorum_2c_M_contig13_2261_1) or (E_crouaniorum_2c_M_contig1_379_1) or (E_crouaniorum_2c_M_contig30_9545_1) or (E_crouaniorum_2c_M_contig13_2261_1 and E_crouaniorum_2c_M_contig3_9284_1) or (E_crouaniorum_2c_M_contig25_7461_1)

6. 2-Phospho-D-glycerate 2,3-phosphomutase (RXN-15513)
   2-phospho-D-glycerate <-> 3-phospho-D-glycerate  (cytosol)
   Genes: (E_crouaniorum_2c_M_contig4_11692_1) or (E_crouaniorum_2c_M_contig50_14404_1) or (E_crouaniorum_2c_M_contig34_10384_1) or (E_crouaniorum_2c_M_contig25_7701_1) or (E_crouaniorum_2c_M_contig2_5181_1 and E_crouaniorum_2c_M_contig2_5182_1) or (E_crouaniorum_2c_M_contig17_3843_1 and E_crouaniorum_2c_M_contig17_3844_1) or (E_crouaniorum_2c_M_contig2_5182_1) or (E_crouaniorum_2c_M_contig17_3844_1) or (E_crouaniorum_2c_M_contig2_5081_1) or (E_crouaniorum_2c_M_contig2_5181_1) or (E_crouaniorum_2c_M_contig17_3843_1) or (E_crouaniorum_2c_M_contig97_17763_1) or (E_crouaniorum_2c_M_contig5_13849_1 and E_crouaniorum_2c_M_contig16_3501_1) or (E_crouaniorum_2c_M_contig16_3501_1)

7. 6-phosphofructokinase (6PFRUCTPHOS-RXN)
   ATP + β-D-fructofuranose 6-phosphate -> H+ + ADP + β-D-fructofuranose 1,6-bisphosphate  (cytosol)
   Genes: (E_crouaniorum_2c_M_contig44_12981_1 and E_crouaniorum_2c_M_contig1_260_1) or (E_crouaniorum_2c_M_contig1_260_1) or (E_crouaniorum_2c_M_contig44_12981_1) or (E_crouaniorum_2c_M_contig23_6926_1) or (E_crouaniorum_2c_M_contig12_1940_1) or (E_crouaniorum_2c_M_contig9_17383_1)

8. 1,6-Diphosphofructose aldolase (F16ALDOLASE-RXN)
   β-D-fructofuranose 1,6-bisphosphate <-> D-glyceraldehyde 3-phosphate + glycerone phosphate  (cytosol)
   Genes: (E_crouaniorum_2c_M_contig4_11742_1 and E_crouaniorum_2c_M_contig59_15190_1) or (E_crouaniorum_2c_M_contig25_7524_1) or (E_crouaniorum_2c_M_contig4_12145_1) or (E_crouaniorum_2c_M_contig20_5920_1) or (E_crouaniorum_2c_M_contig28_8361_1) or (E_crouaniorum_2c_M_contig28_8338_1) or (E_crouaniorum_2c_M_contig10_958_1) or (E_crouaniorum_2c_M_contig23_7129_1) or (E_crouaniorum_2c_M_contig4_11742_1) or (E_crouaniorum_2c_M_contig33_10023_1) or (E_crouaniorum_2c_M_contig59_15190_1) or (E_crouaniorum_2c_M_contig20_6017_1)

9. D-Glyceraldehyde-3-phosphate ketol-isomerase (TRIOSEPISOMERIZATION-RXN)
   D-glyceraldehyde 3-phosphate <-> glycerone phosphate  (cytosol)
   Genes: (E_crouaniorum_2c_M_contig25_7461_1) or (E_crouaniorum_2c_M_contig17_3785_1) or (E_crouaniorum_2c_M_contig3_9284_1) or (E_crouaniorum_2c_M_contig3_9114_1)

10. fructose 1,6-bisphosphate 1-phosphatase (F16BDEPHOS-RXN)
   β-D-fructofuranose 1,6-bisphosphate + H2O -> β-D-fructofuranose 6-phosphate + phosphate  (cytosol)
   Genes: (E_crouaniorum_2c_M_contig10_1182_1) or (E_crouaniorum_2c_M_contig1_414_1) or (E_crouaniorum_2c_M_contig7_16412_1) or (E_crouaniorum_2c_M_contig1_414_1 and E_crouaniorum_2c_M_contig10_1182_1) or (E_crouaniorum_2c_M_contig9_17573_1) or (E_crouaniorum_2c_M_contig15_3241_1) or (E_crouaniorum_2c_M_contig48_13602_1) or (E_crouaniorum_2c_M_contig44_12950_1) or (E_crouaniorum_2c_M_contig21_6153_1)